# External stimuli response > salinity > gibberellin-abscisic acid signalling pathways crosstalk

Organism: Asparagus officinalis
Source: MapMan bin assignment (PLAZA 5.0)

External stimuli response > salinity > gibberellin-abscisic acid signalling pathways crosstalk > ubiquitin protein ligase (XERICO) (1):
evm.TU.AsparagusV1_05.2188.V1.1

Identifier: 26.6.2
Parent bin: External stimuli response > salinity
Child terms with annotated genes: External stimuli response > salinity > gibberellin-abscisic acid signalling pathways crosstalk > ubiquitin protein ligase (XERICO) (1)
